Organism: Oryza brachyantha
Source: MapMan bin assignment (PLAZA 5.0)

Protein (1):
OB02G19880

Protein (1):
- LOC102705947 (protein TIC 62, chloroplastic)

MapMan bin: Photosynthesis > photophosphorylation > linear electron flow > ferredoxin-NADP reductase (FNR) activity > FNR membrane-tethering
Identifier: 1.1.5.2.2
Parent bin: Photosynthesis > photophosphorylation > linear electron flow > ferredoxin-NADP reductase (FNR) activity
Child terms with annotated genes: Photosynthesis > photophosphorylation > linear electron flow > ferredoxin-NADP reductase (FNR) activity > FNR membrane-tethering > FNR-recruitment protein (TROL) (1); Photosynthesis > photophosphorylation > linear electron flow > ferredoxin-NADP reductase (FNR) activity > FNR membrane-tethering > FNR-interacting protein (TIC62) (1)
